A KEGG organism pathway
Organism: Heyndrickxia vini (Prokaryotes > Bacteria > Bacilli > Heyndrickxia)
Genes are placed on KEGG's reference pathway by orthology. The organism may not use every step.
Only part of this genome's gene assignments is listed here.

[Reaction sequence 1]
1. Acetyl-[acyl-carrier protein] + Malonyl-[acyl-carrier protein] => Acetoacetyl-[acp]. Acetyl-[acyl-carrier protein] + Malonyl-[acyl-carrier protein] <=> Acetoacetyl-[acp] + CO2 + Acyl-carrier protein (R04355, EC 2.3.1.179). Catalysed by 3-oxoacyl-[acyl-carrier-protein] synthase II: fabF (I5776_11910), I5776_12020, fabF (I5776_14245).
2. Acetoacetyl-[acp] <=> (3R)-3-Hydroxybutanoyl-[acyl-carrier protein]. (3R)-3-Hydroxybutanoyl-[acyl-carrier protein] + NADP+ <=> Acetoacetyl-[acp] + NADPH + H+ (R04533, EC 1.1.1.100). Catalysed by 3-oxoacyl-[acyl-carrier protein] reductase: I5776_04085, I5776_04820, I5776_10515, I5776_12365, fabG (I5776_12895), I5776_13675, I5776_15020, I5776_16320.
3. (3R)-3-Hydroxybutanoyl-[acyl-carrier protein] <=> But-2-enoyl-[acyl-carrier protein]. (3R)-3-Hydroxybutanoyl-[acyl-carrier protein] <=> But-2-enoyl-[acyl-carrier protein] + H2O (R04428, EC 4.2.1.59). Catalysed by 3-hydroxyacyl-[acyl-carrier-protein] dehydratase: fabZ (I5776_19860).
4. But-2-enoyl-[acyl-carrier protein] <=> Butyryl-[acp]. Butyryl-[acp] + NAD+ <=> But-2-enoyl-[acyl-carrier protein] + NADH + H+ (R04429, EC 1.3.1.9). Catalysed by enoyl-[acyl-carrier protein] reductase I: fabI (I5776_14085). Alternatively: Butyryl-[acp] + NADP+ <=> But-2-enoyl-[acyl-carrier protein] + NADPH + H+ (R04430, EC 1.3.1.10, 1.3.1.104). Catalysed by enoyl-[acyl-carrier protein] reductase I: fabI; enoyl-[acyl-carrier protein] reductase III: fabL (I5776_16130).
5. Butyryl-[acp] + Malonyl-[acyl-carrier protein] => 3-Oxohexanoyl-[acp]. Butyryl-[acp] + Malonyl-[acyl-carrier protein] <=> 3-Oxohexanoyl-[acp] + CO2 + Acyl-carrier protein (R04952, EC 2.3.1.179). Catalysed by 3-oxoacyl-[acyl-carrier-protein] synthase II: fabF, I5776_12020.
6. 3-Oxohexanoyl-[acp] <=> (3R)-3-Hydroxyhexanoyl-[acyl-carrier protein]. (3R)-3-Hydroxyhexanoyl-[acyl-carrier protein] + NADP+ <=> 3-Oxohexanoyl-[acp] + NADPH + H+ (R04953, EC 1.1.1.100). Catalysed by 3-oxoacyl-[acyl-carrier protein] reductase: I5776_04085, I5776_04820, I5776_10515, I5776_12365, fabG, I5776_13675, I5776_15020, I5776_16320.
7. (3R)-3-Hydroxyhexanoyl-[acyl-carrier protein] <=> trans-Hex-2-enoyl-[acp]. (3R)-3-Hydroxyhexanoyl-[acyl-carrier protein] <=> trans-Hex-2-enoyl-[acp] + H2O (R04954, EC 4.2.1.59). Catalysed by 3-hydroxyacyl-[acyl-carrier-protein] dehydratase: fabZ.
8. trans-Hex-2-enoyl-[acp] <=> Hexanoyl-[acp]. Hexanoyl-[acp] + NAD+ <=> trans-Hex-2-enoyl-[acp] + NADH + H+ (R04955, EC 1.3.1.9). Catalysed by enoyl-[acyl-carrier protein] reductase I: fabI. Alternatively: Hexanoyl-[acp] + NADP+ <=> trans-Hex-2-enoyl-[acp] + NADPH + H+ (R04956, EC 1.3.1.10, 1.3.1.104). Catalysed by enoyl-[acyl-carrier protein] reductase I: fabI; enoyl-[acyl-carrier protein] reductase III: fabL.
9. Hexanoyl-[acp] + Malonyl-[acyl-carrier protein] => 3-Oxooctanoyl-[acp]. Hexanoyl-[acp] + Malonyl-[acyl-carrier protein] <=> 3-Oxooctanoyl-[acp] + CO2 + Acyl-carrier protein (R04957, EC 2.3.1.179). Catalysed by 3-oxoacyl-[acyl-carrier-protein] synthase II: fabF, I5776_12020.
10. 3-Oxooctanoyl-[acp] <=> (3R)-3-Hydroxyoctanoyl-[acyl-carrier protein]. (3R)-3-Hydroxyoctanoyl-[acyl-carrier protein] + NADP+ <=> 3-Oxooctanoyl-[acp] + NADPH + H+ (R04536, EC 1.1.1.100). Catalysed by 3-oxoacyl-[acyl-carrier protein] reductase: I5776_04085, I5776_04820, I5776_10515, I5776_12365, fabG, I5776_13675, I5776_15020, I5776_16320.
11. (3R)-3-Hydroxyoctanoyl-[acyl-carrier protein] <=> trans-Oct-2-enoyl-[acp]. (3R)-3-Hydroxyoctanoyl-[acyl-carrier protein] <=> trans-Oct-2-enoyl-[acp] + H2O (R04537, EC 4.2.1.59). Catalysed by 3-hydroxyacyl-[acyl-carrier-protein] dehydratase: fabZ.
12. trans-Oct-2-enoyl-[acp] <=> Octanoyl-[acp]. Octanoyl-[acp] + NAD+ <=> trans-Oct-2-enoyl-[acp] + NADH + H+ (R04958, EC 1.3.1.9). Catalysed by enoyl-[acyl-carrier protein] reductase I: fabI. Alternatively: Octanoyl-[acp] + NADP+ <=> trans-Oct-2-enoyl-[acp] + NADPH + H+ (R04959, EC 1.3.1.10, 1.3.1.104). Catalysed by enoyl-[acyl-carrier protein] reductase I: fabI; enoyl-[acyl-carrier protein] reductase III: fabL.
13. Octanoyl-[acp] + Malonyl-[acyl-carrier protein] => 3-Oxodecanoyl-[acp]. Octanoyl-[acp] + Malonyl-[acyl-carrier protein] <=> 3-Oxodecanoyl-[acp] + CO2 + Acyl-carrier protein (R04960, EC 2.3.1.179). Catalysed by 3-oxoacyl-[acyl-carrier-protein] synthase II: fabF, I5776_12020.
14. 3-Oxodecanoyl-[acp] <=> (3R)-3-Hydroxydecanoyl-[acyl-carrier protein]. (3R)-3-Hydroxydecanoyl-[acyl-carrier protein] + NADP+ <=> 3-Oxodecanoyl-[acp] + NADPH (R04534, EC 1.1.1.100). Catalysed by 3-oxoacyl-[acyl-carrier protein] reductase: I5776_04085, I5776_04820, I5776_10515, I5776_12365, fabG, I5776_13675, I5776_15020, I5776_16320.
15. (3R)-3-Hydroxydecanoyl-[acyl-carrier protein] <=> trans-Dec-2-enoyl-[acp]. (3R)-3-Hydroxydecanoyl-[acyl-carrier protein] <=> trans-Dec-2-enoyl-[acp] + H2O (R04535, EC 4.2.1.59). Catalysed by 3-hydroxyacyl-[acyl-carrier-protein] dehydratase: fabZ.
16. trans-Dec-2-enoyl-[acp] <=> Decanoyl-[acp]. Decanoyl-[acp] + NAD+ <=> trans-Dec-2-enoyl-[acp] + NADH + H+ (R04961, EC 1.3.1.9). Catalysed by enoyl-[acyl-carrier protein] reductase I: fabI. Alternatively: Decanoyl-[acp] + NADP+ <=> trans-Dec-2-enoyl-[acp] + NADPH + H+ (R04962, EC 1.3.1.10, 1.3.1.104). Catalysed by enoyl-[acyl-carrier protein] reductase I: fabI; enoyl-[acyl-carrier protein] reductase III: fabL.
17. Decanoyl-[acp] + Malonyl-[acyl-carrier protein] => 3-Oxododecanoyl-[acp]. Decanoyl-[acp] + Malonyl-[acyl-carrier protein] <=> 3-Oxododecanoyl-[acp] + CO2 + Acyl-carrier protein (R04963, EC 2.3.1.179). Catalysed by 3-oxoacyl-[acyl-carrier-protein] synthase II: fabF, I5776_12020.
18. 3-Oxododecanoyl-[acp] <=> (3R)-3-Hydroxydodecanoyl-[acyl-carrier protein]. (3R)-3-Hydroxydodecanoyl-[acyl-carrier protein] + NADP+ <=> 3-Oxododecanoyl-[acp] + NADPH + H+ (R04964, EC 1.1.1.100). Catalysed by 3-oxoacyl-[acyl-carrier protein] reductase: I5776_04085, I5776_04820, I5776_10515, I5776_12365, fabG, I5776_13675, I5776_15020, I5776_16320.
19. (3R)-3-Hydroxydodecanoyl-[acyl-carrier protein] <=> trans-Dodec-2-enoyl-[acp]. (3R)-3-Hydroxydodecanoyl-[acyl-carrier protein] <=> trans-Dodec-2-enoyl-[acp] + H2O (R04965, EC 4.2.1.59). Catalysed by 3-hydroxyacyl-[acyl-carrier-protein] dehydratase: fabZ.
20. trans-Dodec-2-enoyl-[acp] <=> Dodecanoyl-[acyl-carrier protein]. Dodecanoyl-[acyl-carrier protein] + NAD+ <=> trans-Dodec-2-enoyl-[acp] + NADH + H+ (R04724, EC 1.3.1.9). Catalysed by enoyl-[acyl-carrier protein] reductase I: fabI. Alternatively: Dodecanoyl-[acyl-carrier protein] + NADP+ <=> trans-Dodec-2-enoyl-[acp] + NADPH + H+ (R04725, EC 1.3.1.10, 1.3.1.104). Catalysed by enoyl-[acyl-carrier protein] reductase I: fabI; enoyl-[acyl-carrier protein] reductase III: fabL.
21. Dodecanoyl-[acyl-carrier protein] + Malonyl-[acyl-carrier protein] => 3-Oxotetradecanoyl-[acp]. Dodecanoyl-[acyl-carrier protein] + Malonyl-[acyl-carrier protein] <=> 3-Oxotetradecanoyl-[acp] + CO2 + Acyl-carrier protein (R04726, EC 2.3.1.179). Catalysed by 3-oxoacyl-[acyl-carrier-protein] synthase II: fabF, I5776_12020.
22. 3-Oxotetradecanoyl-[acp] <=> (3R)-3-Hydroxytetradecanoyl-[acyl-carrier protein]. (3R)-3-Hydroxytetradecanoyl-[acyl-carrier protein] + NADP+ <=> 3-Oxotetradecanoyl-[acp] + NADPH + H+ (R04566, EC 1.1.1.100). Catalysed by 3-oxoacyl-[acyl-carrier protein] reductase: I5776_04085, I5776_04820, I5776_10515, I5776_12365, fabG, I5776_13675, I5776_15020, I5776_16320.
23. (3R)-3-Hydroxytetradecanoyl-[acyl-carrier protein] <=> trans-Tetradec-2-enoyl-[acp]. (3R)-3-Hydroxytetradecanoyl-[acyl-carrier protein] <=> trans-Tetradec-2-enoyl-[acp] + H2O (R04568, EC 4.2.1.59). Catalysed by 3-hydroxyacyl-[acyl-carrier-protein] dehydratase: fabZ.
24. trans-Tetradec-2-enoyl-[acp] <=> Tetradecanoyl-[acp]. Tetradecanoyl-[acp] + NAD+ <=> trans-Tetradec-2-enoyl-[acp] + NADH + H+ (R04966, EC 1.3.1.9). Catalysed by enoyl-[acyl-carrier protein] reductase I: fabI. Alternatively: Tetradecanoyl-[acp] + NADP+ <=> trans-Tetradec-2-enoyl-[acp] + NADPH + H+ (R04967, EC 1.3.1.10, 1.3.1.104). Catalysed by enoyl-[acyl-carrier protein] reductase I: fabI; enoyl-[acyl-carrier protein] reductase III: fabL.
25. Tetradecanoyl-[acp] + Malonyl-[acyl-carrier protein] => 3-Oxohexadecanoyl-[acp]. Tetradecanoyl-[acp] + Malonyl-[acyl-carrier protein] <=> 3-Oxohexadecanoyl-[acp] + CO2 + Acyl-carrier protein (R04968, EC 2.3.1.179). Catalysed by 3-oxoacyl-[acyl-carrier-protein] synthase II: fabF, I5776_12020.
26. 3-Oxohexadecanoyl-[acp] <=> (3R)-3-Hydroxypalmitoyl-[acyl-carrier protein]. (3R)-3-Hydroxypalmitoyl-[acyl-carrier protein] + NADP+ <=> 3-Oxohexadecanoyl-[acp] + NADPH + H+ (R04543, EC 1.1.1.100). Catalysed by 3-oxoacyl-[acyl-carrier protein] reductase: I5776_04085, I5776_04820, I5776_10515, I5776_12365, fabG, I5776_13675, I5776_15020, I5776_16320.
27. (3R)-3-Hydroxypalmitoyl-[acyl-carrier protein] <=> trans-Hexadec-2-enoyl-[acp]. (3R)-3-Hydroxypalmitoyl-[acyl-carrier protein] <=> trans-Hexadec-2-enoyl-[acp] + H2O (R04544, EC 4.2.1.59). Catalysed by 3-hydroxyacyl-[acyl-carrier-protein] dehydratase: fabZ.
28. trans-Hexadec-2-enoyl-[acp] <=> Hexadecanoyl-[acp]. Hexadecanoyl-[acp] + NAD+ <=> trans-Hexadec-2-enoyl-[acp] + NADH + H+ (R04969, EC 1.3.1.9). Catalysed by enoyl-[acyl-carrier protein] reductase I: fabI. Alternatively: Hexadecanoyl-[acp] + NADP+ <=> trans-Hexadec-2-enoyl-[acp] + NADPH + H+ (R04970, EC 1.3.1.10, 1.3.1.104). Catalysed by enoyl-[acyl-carrier protein] reductase I: fabI; enoyl-[acyl-carrier protein] reductase III: fabL.

[Reaction sequence 2 (genes listed for only part of it)]
1. Acetyl-CoA <=> Malonyl-CoA. ATP + Acetyl-CoA + HCO3- <=> ADP + Orthophosphate + Malonyl-CoA (R00742, EC 6.4.1.2). Catalysed by acetyl-CoA carboxylase, biotin carboxylase subunit: accC (I5776_08410), I5776_13255; acetyl-CoA carboxylase carboxyl transferase subunit alpha: accA (I5776_06930); acetyl-CoA carboxylase carboxyl transferase subunit beta: I5776_06925.
2. Malonyl-CoA => Malonyl-[acyl-carrier protein]. Malonyl-CoA + Acyl-carrier protein <=> CoA + Malonyl-[acyl-carrier protein] (R01626, EC 2.3.1.39). Catalysed by [acyl-carrier-protein] S-malonyltransferase: fabD (I5776_12900).
3. From the substrate of step 1: Acetyl-CoA => Acetyl-[acyl-carrier protein]. Reaction R01624.
4. Acetyl-[acyl-carrier protein] + Malonyl-[acyl-carrier protein] => Acetoacetyl-[acp]. Reaction R04355 (fabF, I5776_12020), as in step 1 of reaction sequence 1.
- Alternative to steps 3-4: Acetyl-CoA + Malonyl-[acyl-carrier protein] => Acetoacetyl-[acp]. Acetyl-CoA + Malonyl-[acyl-carrier protein] <=> Acetoacetyl-[acp] + CoA + CO2 (R10707, EC 2.3.1.180). Catalysed by 3-oxoacyl-[acyl-carrier-protein] synthase III: I5776_14250, I5776_17015.

[Further reactions]
- Hexadecanoic acid => Palmitoyl-CoA. ATP + Hexadecanoic acid + CoA <=> AMP + Palmitoyl-CoA + Diphosphate (R01280, EC 6.2.1.3). Catalysed by long-chain-fatty-acid---CoA ligase: I5776_07115, I5776_14485.
- Acyl-[acyl-carrier protein] + Malonyl-[acyl-carrier protein] => 3-Oxoacyl-[acyl-carrier protein]. Acyl-[acyl-carrier protein] + Malonyl-[acyl-carrier protein] <=> 3-Oxoacyl-[acyl-carrier protein] + CO2 + Acyl-carrier protein (R02768, EC 2.3.1.179). Catalysed by 3-oxoacyl-[acyl-carrier-protein] synthase II: fabF, I5776_12020.
- 3-Oxoacyl-[acyl-carrier protein] <=> (3R)-3-Hydroxyacyl-[acyl-carrier protein]. (3R)-3-Hydroxyacyl-[acyl-carrier protein] + NADP+ <=> 3-Oxoacyl-[acyl-carrier protein] + NADPH + H+ (R02767, EC 1.1.1.100). Catalysed by 3-oxoacyl-[acyl-carrier protein] reductase: I5776_04085, I5776_04820, I5776_10515, I5776_12365, fabG, I5776_13675, I5776_15020, I5776_16320.
- (3R)-3-Hydroxyacyl-[acyl-carrier protein] <=> trans-2,3-Dehydroacyl-[acyl-carrier protein]. (3R)-3-Hydroxyacyl-[acyl-carrier protein] <=> trans-2,3-Dehydroacyl-[acyl-carrier protein] + H2O (R10208, EC 4.2.1.59). Catalysed by 3-hydroxyacyl-[acyl-carrier-protein] dehydratase: fabZ.
- trans-2,3-Dehydroacyl-[acyl-carrier protein] <=> Acyl-[acyl-carrier protein]. Acyl-[acyl-carrier protein] + NAD+ <=> trans-2,3-Dehydroacyl-[acyl-carrier protein] + NADH + H+ (R01403, EC 1.3.1.9). Catalysed by enoyl-[acyl-carrier protein] reductase I: fabI.
- trans-2,3-Dehydroacyl-[acyl-carrier protein] <=> Acyl-[acyl-carrier protein]. Acyl-[acyl-carrier protein] + NADP+ <=> trans-2,3-Dehydroacyl-[acyl-carrier protein] + NADPH + H+ (R01404, EC 1.3.1.10, 1.3.1.104). Catalysed by enoyl-[acyl-carrier protein] reductase I: fabI; enoyl-[acyl-carrier protein] reductase III: fabL.
- Hexadecanoyl-[acp] + Malonyl-[acyl-carrier protein] => 3-Oxostearoyl-[acp]. Hexadecanoyl-[acp] + Malonyl-[acyl-carrier protein] <=> 3-Oxostearoyl-[acp] + Acyl-carrier protein + CO2 (R07762, EC 2.3.1.179). Catalysed by 3-oxoacyl-[acyl-carrier-protein] synthase II: fabF, I5776_12020.
- 3-Oxostearoyl-[acp] <=> (3R)-3-Hydroxyoctadecanoyl-[acyl-carrier protein]. 3-Oxostearoyl-[acp] + NADPH + H+ <=> (3R)-3-Hydroxyoctadecanoyl-[acyl-carrier protein] + NADP+ (R07763, EC 1.1.1.100). Catalysed by 3-oxoacyl-[acyl-carrier protein] reductase: I5776_04085, I5776_04820, I5776_10515, I5776_12365, fabG, I5776_13675, I5776_15020, I5776_16320.
- (3R)-3-Hydroxyoctadecanoyl-[acyl-carrier protein] <=> (2E)-Octadecenoyl-[acp]. (3R)-3-Hydroxyoctadecanoyl-[acyl-carrier protein] <=> (2E)-Octadecenoyl-[acp] + H2O (R07764, EC 2.3.1.-, 4.2.1.-). Catalysed by 3-hydroxyacyl-[acyl-carrier-protein] dehydratase: fabZ.
- (2E)-Octadecenoyl-[acp] <=> Octadecanoyl-[acyl-carrier protein]. (2E)-Octadecenoyl-[acp] + NADH + H+ <=> Octadecanoyl-[acyl-carrier protein] + NAD+ (R07765, EC 1.3.1.9). Catalysed by enoyl-[acyl-carrier protein] reductase I: fabI.
- Long-chain fatty acid => Long-chain acyl-CoA. ATP + Long-chain fatty acid + CoA <=> AMP + Diphosphate + Long-chain acyl-CoA (R00390, EC 6.2.1.3). Catalysed by long-chain-fatty-acid---CoA ligase: I5776_07115, I5776_14485.

The pathway described above: Fatty acid biosynthesis - Heyndrickxia vini
KEGG pathway bvj00061
Class: Metabolism > Lipid metabolism

[Modules complete in this genome]
- beta-Oxidation, acyl-CoA synthesis (M00086)
- Fatty acid biosynthesis, elongation (M00083)
